Pathway: Sphingolipid metabolism - Streptococcus pseudoporcinus
KEGG pathway spsu00600
Organism: Streptococcus pseudoporcinus (Prokaryotes > Bacteria > Bacilli > Streptococcus)
Projected from a reference pathway through KEGG orthologs, so not all of it need apply to this organism.
Class: Metabolism > Lipid metabolism

## Reactions
Digalactosylceramide => Galactosylceramide. Digalactosylceramide + H2O <=> Galactosylceramide + D-Galactose (R04019, EC 3.2.1.22). Catalysed by alpha-galactosidase: rafA (NCTC13786_01714).
alpha-D-Galactosyl-(1->4)-beta-D-galactosyl-(1->4)-beta-D-glucosyl-(1<->1)-ceramide => Lactosylceramide. alpha-D-Galactosyl-(1->4)-beta-D-galactosyl-(1->4)-beta-D-glucosyl-(1<->1)-ceramide + H2O <=> D-Galactose + Lactosylceramide (R03618, EC 3.2.1.22). Catalysed by alpha-galactosidase: rafA.
